Organism: Zea mays M162W
Source: MaizeGDB_E2P2_M162W E2P2 pathway table (computationally predicted pathway/genome database)

Steps:
1. violaxanthin => trans-neoxanthin (EC 5.3.99.9)
   no enzyme is linked to this step in the database
2. trans-neoxanthin => 9'-cis-neoxanthin (EC 5.2.1)
   no enzyme is linked to this step in the database
3. 9'-cis-neoxanthin + dioxygen => 2-cis,4-trans-xanthoxin + (3S,5R,6R)-3,5-dihydroxy-6,7-didehydro-5,6-dihydro-12'-apo-β-caroten-12'-al (EC 1.13.11.51)
   enzyme: 9-cis-epoxycarotenoid dioxygenase, encoded by Zm00033ab033810, Zm00033ab053300, Zm00033ab057710, Zm00033ab057720, Zm00033ab075730, Zm00033ab075740, Zm00033ab123480, Zm00033ab141940, Zm00033ab200070, Zm00033ab231270, Zm00033ab266830, Zm00033ab285070, Zm00033ab317880, Zm00033ab328540, Zm00033ab361740, Zm00033ab397610, Zm00033ab432560
4. 2-cis,4-trans-xanthoxin + NAD+ => (+)-cis-abscisic aldehyde + NADH + H+ (EC 1.1.1.288)
   enzyme: xanthoxin dehydrogenase, encoded by Zm00033ab014880, Zm00033ab180200, Zm00033ab224680, Zm00033ab419390
5. (+)-cis-abscisic aldehyde + H2O + dioxygen => H+ + 2-cis-abscisate + hydrogen peroxide (EC 1.2.3.14)
   no enzyme is linked to this step in the database

Genes (21): Zm00033ab033810, Zm00033ab053300, Zm00033ab057710, Zm00033ab057720, Zm00033ab075730, Zm00033ab075740, Zm00033ab123480, Zm00033ab141940, Zm00033ab200070, Zm00033ab231270, Zm00033ab266830, Zm00033ab285070, Zm00033ab317880, Zm00033ab328540, Zm00033ab361740, Zm00033ab397610, Zm00033ab432560, Zm00033ab014880, Zm00033ab180200, Zm00033ab224680, Zm00033ab419390

Pathway name: abscisic acid biosynthesis

Identifier: PWY-695
Synonyms: ABA synthesis
Pathway class: Abscisic Acid Biosynthesis
Linked pathways: 2-cis-abscisate -> abscisic acid degradation to phaseic acid -> abscisic acid degradation by glucosylation
Expected taxonomic range: Embryophyta
Evidence in the reference record: experimental
References: PMID 15862093, 12692318

Summary (from the reference record of this pathway):
Abscisic acid was initially thought to induce abscission of leaves. Now, however, abscission is known to be regulated by ethylene. Accumulation of ABA during seed development has been associated with maturation of the seed, development of desiccation tolerance and suppression of vivipary. Rapid increases of ABA has also been linked to water stress-induced closure of stomata. (Buchanan et al, Biochemistry and Molecular Biology of Plants).
